S-adenosylmethioninamine biosynthesis in Luteimonas gilva

Class: Amine and polyamine biosynthesis. Proteins placed by automatic annotation (unreviewed entries).

Sub-pathway: S-adenosylmethioninamine from S-adenosyl-L-methionine
Step 1 of 1: adenosylmethionine decarboxylase (EC 4.1.1.50). Genes: speD (FCE95_16230, A0A4U5JJE1)
  S-adenosyl-L-methionine + H(+) = S-adenosyl 3-(methylsulfanyl)propylamine + CO2 [RHEA:15981]
